Actinotignum timonense UMB0063

Carbohydrate-active enzymes of this genome, by CAZy family (locus or protein name [GenBank protein]).
Taxonomy ID: 1870995
Lineage: cellular organisms; Bacteria; Bacillati; Actinomycetota; Actinomycetes; Actinomycetales; Actinomycetaceae; Actinotignum
Glycoside Hydrolases (GH) in 23 proteins; GlycosylTransferases (GT) in 26 proteins; Carbohydrate Esterases (CE) in 3 proteins; Carbohydrate-Binding Modules (CBM) in 7 proteins

GH1
  CYJ17_0001565 [WOT00338.1]
GH3
  CYJ17_0001185 [WOT00270.1]
GH13
  CYJ17_0003405 [WOT00685.1]
  CYJ17_0007535 (TreY) [WOS99667.1]
  CYJ17_0001500 [WOT00325.1]
  CYJ17_0007540 (TreZ) [WOS99668.1]
  CYJ17_0004250 [WOT00845.1]
  CYJ17_0004245 (TreS) [WOT00844.1]
  CYJ17_0004210 [WOT00837.1]
GH16
  CYJ17_0004670 [WOT00927.1]
GH23
  CYJ17_0007655 [WOS99689.1]
GH31
  CYJ17_0001570 (YicI) [WOT00339.1]
GH32
  CYJ17_0005120 [WOS99224.1]
  CYJ17_0004495 [WOT00893.1]
GH33
  CYJ17_0005625 [WOS99315.1]
GH33+GH33+CBM32
  CYJ17_0001755 [WOT00375.1]
GH36
  CYJ17_0004665 [WOT00926.1]
GH77
  CYJ17_0005110 (MalQ) [WOS99222.1]
GT2
  CYJ17_0002800 [WOT00569.1]
  CYJ17_0009060 [WOS99949.1]
  CYJ17_0005285 [WOS99252.1]
  CYJ17_0006770 [WOS99532.1]
  CYJ17_0008990 [WOS99935.1]
  CYJ17_0008965 [WOS99930.1]
  CYJ17_0009030 [WOS99943.1]
  CYJ17_0009050 [WOS99947.1]
  CYJ17_0009090 [WOS99955.1]
GT2+GT4
  CYJ17_0008995 [WOS99936.1]
GT2+GTnc
  CYJ17_0009020 [WOS99941.1]
GT4
  CYJ17_0000115 [WOT00070.1]
  CYJ17_0008985 (fragment) [WOS99934.1]
  CYJ17_0006140 [WOS99414.1]
  CYJ17_0007215 (GlgA) [WOT00989.1]
  CYJ17_0007475 [WOS99661.1]
GT28
  CYJ17_0005825 (MurG) [WOS99355.1]
GT35
  CYJ17_0001470 [WOT00320.1]
GT39
  CYJ17_0009570 [WOT00044.1]
GT51
  CYJ17_0002145 [WOT00446.1]
  CYJ17_0000830 [WOT00204.1]
GT119
  CYJ17_0002450 [WOT00502.1]
  CYJ17_0005820 [WOS99354.1]
GTnc
  CYJ17_0008935 [WOS99925.1]
CE9
  CYJ17_0001705 [WOT00366.1]
  CYJ17_0004135 [WOT00822.1]
CE14
  CYJ17_0009365 (McA) [WOT00007.1]
CBM40+GH33
  CYJ17_0005620 [WOS99314.1]
CBM48+GH13
  CYJ17_0007530 (GlgX) [WOS99666.1]
  CYJ17_0003035 (PulA) [WOT00614.1]
  CYJ17_0004265 (GlgX) [WOT00848.1]
  CYJ17_0004235 (GlgB) [WOT00842.1]
CBM50
  CYJ17_0003840 [WOT00766.1]